L-phenylalanine biosynthesis in Mycobacterium senuense

Class: Amino-acid biosynthesis. Proteins placed by automatic annotation (unreviewed entries).

Sub-pathway: phenylpyruvate from prephenate
Step 1 of 1: prephenate dehydratase (EC 4.2.1.51). Genes: pheA (MSEN_30020, A0A7I9XMS3)
  prephenate + H(+) = 3-phenylpyruvate + CO2 + H2O [RHEA:21648]
